UMP biosynthesis via de novo pathway in Tateyamaria omphalii

Class: Pyrimidine metabolism. Proteins placed by automatic annotation (unreviewed entries).

Sub-pathway: (S)-dihydroorotate from bicarbonate
Step 1 of 3: carbamoyl-phosphate synthase (glutamine-hydrolyzing) (EC 6.3.5.5); glutaminase (EC 3.5.1.2). Genes: carA (BWR18_05025, A0A1P8MT11)
  hydrogencarbonate + L-glutamine + 2 ATP + H2O = carbamoyl phosphate + L-glutamate + 2 ADP + phosphate + 2 H(+) [RHEA:18633]
  L-glutamine + H2O = L-glutamate + NH4(+) [RHEA:15889]
Step 1 of 3: carbamoyl-phosphate synthase (glutamine-hydrolyzing) (EC 6.3.5.5); carbamoyl-phosphate synthase (ammonia) (EC 6.3.4.16). Genes: carB (BWR18_02985, A0A1P8MS03)
  hydrogencarbonate + L-glutamine + 2 ATP + H2O = carbamoyl phosphate + L-glutamate + 2 ADP + phosphate + 2 H(+) [RHEA:18633]
  hydrogencarbonate + NH4(+) + 2 ATP = carbamoyl phosphate + 2 ADP + phosphate + 2 H(+) [RHEA:18029]
Step 2 of 3: aspartate carbamoyltransferase (EC 2.1.3.2). Genes: pyrB (BWR18_11915, A0A1P8N0K4)
  carbamoyl phosphate + L-aspartate = N-carbamoyl-L-aspartate + phosphate + H(+) [RHEA:20013]
Step 3 of 3: dihydroorotase (EC 3.5.2.3). Genes: pyrC (BWR18_08475, A0A1P8MUI1)
  (S)-dihydroorotate + H2O = N-carbamoyl-L-aspartate + H(+) [RHEA:24296]

Sub-pathway: orotate from (S)-dihydroorotate (quinone route)
Step 1 of 1: dihydroorotate dehydrogenase (quinone) (EC 1.3.5.2). Genes: BWR18_03210 (A0A1P8MRV2)
  (S)-dihydroorotate + a quinone = orotate + a quinol [RHEA:30187]

Sub-pathway: UMP from orotate
Step 1 of 2: orotate phosphoribosyltransferase (EC 2.4.2.10). Genes: pyrE (BWR18_08480, A0A1P8MUI0)
  orotidine 5'-phosphate + diphosphate = orotate + 5-phospho-alpha-D-ribose 1-diphosphate [RHEA:10380]
Step 2 of 2: orotidine-5'-phosphate decarboxylase (EC 4.1.1.23). Genes: pyrF (BWR18_18420, A0A1P8MZB4)
  orotidine 5'-phosphate + H(+) = UMP + CO2 [RHEA:11596]
